Pathway: Nucleocytoplasmic transport - Hetaerina americana (American ruby spot damselfly)
KEGG pathway hamr03013
Organism: Hetaerina americana (American ruby spot damselfly) (Eukaryotes > Animals > Insects > other Insecta)
Genes are placed on KEGG's reference pathway by orthology. The organism may not use every step.
Class: Genetic Information Processing > Translation

Genes:
* 139696423: nucleoporin NUP42-like isoform X1 [K14321]
* Gle1 (139692201): (RefSeq) mRNA export factor GLE1 [K18723]
* 139696361: DEAD-box helicase Dbp80-like [K18655; EC 5.6.2.7]
* 139698290: DEAD-box helicase Dbp80-like [K18655; EC 5.6.2.7]
* Rae1 (139693511): (RefSeq) protein Rae1 [K14298]
* Nup98-96 (139690004): (RefSeq) nuclear pore complex protein Nup98-Nup96 [K14297]
* mbo (139693558): (RefSeq) nuclear pore complex protein Nup88 [K14318]
* RanGAP (139685460): (RefSeq) ran GTPase-activating protein 1 [K14319]
* lwr (139690269): (RefSeq) SUMO-conjugating enzyme UBC9 [K10577]
* 139691838: small ubiquitin-related modifier-like [K12160]
* Sumo (139691858): (RefSeq) small ubiquitin-related modifier 3 [K12160]
* 139689672: nuclear pore complex protein Nup160 homolog [K14303]
* 139692783: nuclear pore complex protein Nup160 homolog [K14303]
* Nup75 (139690341): (RefSeq) nuclear pore complex protein Nup85 [K14304]
* Sec13 (139685670): (RefSeq) protein SEC13 homolog isoform X1 [K14004]
* 139687275: protein SEC13 homolog [K14004]
* Nup107 (139700438): (RefSeq) nuclear pore complex protein Nup107 [K14301]
* 139698727: nuclear pore complex protein Nup133-like [K14300]
* Nup44A (139690659): (RefSeq) nucleoporin SEH1 isoform X1 [K14299]
* Nup43 (139686847): (RefSeq) nucleoporin Nup43 [K14305]
* Nup37 (139696410): (RefSeq) nucleoporin Nup37 isoform X1 [K14302]
* 139696877: protein ELYS-like [K25129]
* Nup62 (139698709): (RefSeq) nuclear pore glycoprotein p62 [K14306]
* 139697538: nucleoporin p58/p45-like isoform X1 [K14307]
* Nup54 (139690275): (RefSeq) probable nucleoporin Nup54 [K14308]
* 139691912: nuclear pore complex protein Nup205-like [K14310]
* Nup188 (139690211): (RefSeq) nucleoporin NUP188 [K14311]
* Nup154 (139696506): (RefSeq) nuclear pore complex protein Nup154 [K14312]
* 139694168: nuclear pore complex protein Nup93-like [K14309]
* Nup35 (139690559): (RefSeq) nucleoporin NUP35 [K14313]
* Gp210 (139696909): (RefSeq) nuclear pore membrane glycoprotein 210 [K14314]
* Kr-h2 (139697586): (RefSeq) Krueppel homolog 2 isoform X1 [K20724]
* Mgtor (139699819): (RefSeq) nucleoprotein TPR isoform X1 [K09291]
* Nup50 (139698044): (RefSeq) nuclear pore complex protein Nup50 [K14295]
* 139692599: nuclear pore complex protein Nup153-like [K14296]
* Pen (139700835): (RefSeq) importin subunit alpha-1 [K15043]
* Kap-alpha3 (139699093): (RefSeq) importin subunit alpha-3 [K23583]
* Kap-alpha1 (139686732): (RefSeq) importin subunit alpha-6 [K15042]
* Fs(2)Ket (139694867): (RefSeq) importin subunit beta-1 [K14293]
* Tnpo (139686440): (RefSeq) transportin-1 isoform X1 [K18752]
* Tnpo-SR (139700151): (RefSeq) transportin-3 [K15436]
* 139691195: importin-4-like [K20221]
* 139691205: importin-4-like [K20221]
* Karybeta3 (139686775): (RefSeq) importin-5 [K20222]
* msk (139691815): (RefSeq) importin-7 [K20223]
* Ipo9 (139685763): (RefSeq) importin-9 [K20224]
* Impbeta11 (139695122): (RefSeq) importin-11 [K25201]
* cdm (139698495): (RefSeq) importin-13 isoform X1 [K25202]
* Snup (139685777): (RefSeq) snurportin-1 isoform X1 [K13151]
* emb (139700284): (RefSeq) exportin-1 [K14290]
* Cse1 (139694415): (RefSeq) exportin-2 [K18423]
* 139694356: exportin-4-like [K25203]
* Ranbp21 (139697761): (RefSeq) exportin-5 isoform X1 [K14289]
* ebo (139696318): (RefSeq) exportin-6-A [K25204]
* Ranbp16 (139693470): (RefSeq) exportin-7 isoform X1 [K18460]
* Ran (139689490): (RefSeq) GTP-binding nuclear protein Ran [K07936]
* 139687308: elongation factor 1-alpha 2 [K03231]
* Phax (139701099): (RefSeq) phosphorylated adapter RNA export protein [K14291]
* Cbp80 (139695421): (RefSeq) nuclear cap-binding protein subunit 1 [K12882]
* Cbp20 (139689839): (RefSeq) nuclear cap-binding protein subunit 2 [K12883]
* Nmd3 (139696746): (RefSeq) 60S ribosomal export protein NMD3 [K07562]
* tsu (139695590): (RefSeq) RNA-binding protein 8A [K12876]
* mago (139700602): (RefSeq) protein mago nashi homolog [K12877]
* 139698850: eukaryotic initiation factor 4A-III [K13025; EC 5.6.2.7]
* Bin1 (139695830): (RefSeq) histone deacetylase complex subunit SAP18 [K14324]
* 139690262: RNA-binding protein with serine-rich domain 1-B-like [K14325]
* Pnn (139695359): (RefSeq) pinin isoform X1 [K13114]
* 139696295: THO complex subunit 4-like [K12881]
* Upf1 (139695517): (RefSeq) regulator of nonsense transcripts 1 [K14326; EC 5.6.2.5, 5.6.2.3]
* Upf2 (139685675): (RefSeq) regulator of nonsense transcripts 2 [K14327]
* 139687795: nuclear RNA export factor 1-like [K14284]
* 139687926: nuclear RNA export factor 1-like [K14284]
* Nxt1 (139686636): (RefSeq) NTF2-related export protein [K14285]
* Hel25E (139690536): (RefSeq) ATP-dependent RNA helicase WM6 [K12812; EC 5.6.2.7]
* Pym (139691900): (RefSeq) partner of Y14 and mago [K14294]
* Hpr1 (139696737): (RefSeq) THO complex subunit 1 isoform X1 [K12878]
* tho2 (139697839): (RefSeq) THO complex subunit 2 isoform X1 [K12879]
* thoc5 (139691895): (RefSeq) THO complex subunit 5 homolog [K13174]
* thoc6 (139691817): (RefSeq) THO complex subunit 6 [K13175]
* thoc7 (139700306): (RefSeq) THO complex subunit 7 homolog [K13176]
* tex (139700429): (RefSeq) THO complex subunit 3 [K12880]
